# RNA biosynthesis > RNA polymerase II-dependent transcription > transcription initiation > TFIIh basal transcription factor complex

Organism: Tripterygium wilfordii
Source: MapMan bin assignment (PLAZA 5.0)

RNA biosynthesis > RNA polymerase II-dependent transcription > transcription initiation > TFIIh basal transcription factor complex > core module (11):
TWI15G1061, TWI38G1357, TWI23G0758, TWI81G0502, TWI39G0794, TWI75G0111, TWI23G0485, TWI15G1203, TWI60G0887, TWI77G0094, TWI79G0333

RNA biosynthesis > RNA polymerase II-dependent transcription > transcription initiation > TFIIh basal transcription factor complex > CAK kinase module (5):
TWI15G1070, TWI18G0619, TWI34G1522, TWI60G0025, TWI63G0575

Identifier: 15.3.3.5
Parent bin: RNA biosynthesis > RNA polymerase II-dependent transcription > transcription initiation
Child terms with annotated genes: RNA biosynthesis > RNA polymerase II-dependent transcription > transcription initiation > TFIIh basal transcription factor complex > core module (11); RNA biosynthesis > RNA polymerase II-dependent transcription > transcription initiation > TFIIh basal transcription factor complex > CAK kinase module (5)
